N-acetylneuraminate degradation in Octodon degus

Class: Amino-sugar metabolism. Proteins placed by automatic annotation (unreviewed entries).

Sub-pathway: D-fructose 6-phosphate from N-acetylneuraminate
Step 4 of 5: N-acetylglucosamine-6-phosphate deacetylase (EC 3.5.1.25). Genes: Amdhd2 (A0A6P3EPF5)
  N-acetyl-D-glucosamine 6-phosphate + H2O = D-glucosamine 6-phosphate + acetate [RHEA:22936]

Not placed at a step:
Member: N-acylglucosamine 2-epimerase (EC 5.1.3.8). Genes: Renbp (A0A6P3FTN6)
  an N-acyl-D-glucosamine = an N-acyl-D-mannosamine [RHEA:19033]
